Organism: Eucalyptus grandis
Source: EgrandisCyc enzyme list, placed on PMN pathways by enzyme name (computationally predicted pathway/genome database)

Steps:
1. D-glucopyranose + ATP => D-glucopyranose 6-phosphate + ADP + H+ (EC 2.7.1.1, 2.7.1.2)
   enzyme: hexokinase, encoded by Eucgr.F01647, Eucgr.B03711, Eucgr.J00734, Eucgr.C00983, Eucgr.C01238, Eucgr.C00559, Eucgr.C03728, Eucgr.C00975, Eucgr.C00569
2. α-D-glucose 6-phosphate <=> β-D-fructofuranose 6-phosphate (EC 5.3.1.9)
   enzyme: glucose-6-phosphate isomerase, encoded by Eucgr.G01091, Eucgr.E02131, Eucgr.F02133, Eucgr.F01561
3. L-glutamine + β-D-fructofuranose 6-phosphate <=> L-glutamate + D-glucosamine 6-phosphate (EC 2.6.1.16)
   no enzyme is linked to this step in the database
4. D-glucosamine 6-phosphate + acetyl-CoA => N-acetyl-D-glucosamine 6-phosphate + H+ + coenzyme A (EC 2.3.1.4)
   enzyme: glucosamine-6-phosphate acetyltransferase, encoded by Eucgr.K02040
5. N-acetyl-D-glucosamine 6-phosphate => N-acetyl-α-D-glucosamine 1-phosphate (EC 5.4.2.3)
   enzyme: phosphoacetylglucosamine mutase, encoded by Eucgr.D02153
6. UTP + N-acetyl-α-D-glucosamine 1-phosphate + H+ => UDP-N-acetyl-α-D-glucosamine + diphosphate (EC 2.7.7.23)
   enzyme: N-acetylglucosamine-1-phosphate uridyltransferase, encoded by Eucgr.E04308

Genes (16): Eucgr.F01647, Eucgr.B03711, Eucgr.J00734, Eucgr.C00983, Eucgr.C01238, Eucgr.C00559, Eucgr.C03728, Eucgr.C00975, Eucgr.C00569, Eucgr.G01091, Eucgr.E02131, Eucgr.F02133, Eucgr.F01561, Eucgr.K02040, Eucgr.D02153, Eucgr.E04308

This is the pathway UDP-N-acetyl-D-glucosamine biosynthesis II

Identifier: UDPNACETYLGALSYN-PWY
Synonyms: UDP-N-acetylgalactosamine biosynthesis; hexosamine biosynthetic pathway
Pathway class: UDP-N-acetyl-D-glucosamine Biosynthesis
Evidence in the reference record: computational

Summary (from the reference record of this pathway):
General Information: UDP-N-acetyl-α-D-glucosamine (UDP-GlcNAc) plays an important role in protein and lipid glycosylation in eukaryotes. The glycans on cell surface glycoproteins are instrumental for cell-cell or cell-matrix interactions, although their exact function is poorly understood [PMID 8278542]. Asn (N)-linked glycans (N-glycans) are components of most membrane-associated and secreted proteins in eukaryotic cells. N-glycans are assembled by the initial step of the transfer of a synthesized dolichol-linked oligosaccharide precursor en bloc to a nascent polypeptide chain in the endoplasmic reticulum (see dolichyl-diphosphooligosaccharide biosynthesis) [PMID 17138701]. UDP-GlcNAc also involves the generation of glycosylphosphatidylinositol linkers for anchoring a variety of cell surface molecules to the plasma membrane. Glycosylphosphatidylinositol assembly initiates with the transfer of GlcNAc from UDP-GlcNAc to an L-1-phosphatidyl-inositol (see reaction an L-1-phosphatidyl-inositol + UDP-N-acetyl-α-D-glucosamine = a 6-(N-acetyl-α-D-glucosaminyl)-1-phosphatidyl-1D-myo-inositol + UDP + H+) [PMID 15772281], which is catalyzed by O-linked N-acetylglucosamine transferases (OGTs). OGT activity is required during gametogenesis and embryogenesis [PMID 12136030]. Generation of UDP-GlcNAc is possible by both de novo synthesis (this pathway) and salvage pathways, and the respective enzymes have been identified. In Arabidopsis, enzymes have been predicted to catalyze all the steps of this pathway, but their catalytic activities remain to be ascertained.
